Organism: Vanessa tameamea. Proteins placed by automatic annotation (unreviewed entries).

Sub-pathway: protoheme from protoporphyrin-IX
Step 1 of 1: protoporphyrin ferrochelatase (EC 4.98.1.1). Genes: Fech (A0A8B8HE88)
  heme b + 2 H(+) = protoporphyrin IX + Fe(2+) [RHEA:22584]

Pathway: protoheme biosynthesis (porphyrin-containing compound metabolism) in Vanessa tameamea.
